Nucleotide excision repair - Giardia lamblia
KEGG pathway gla03420
Organism: Giardia lamblia (Eukaryotes > Protists > Metamonada > Diplomonads)
Derived from the reference map by orthology, which does not show that the pathway is active here.
Only part of this genome's gene assignments is listed here.
Class: Genetic Information Processing > Replication and repair

Nucleotide excision repair (NER) is a mechanism to recognize and repair bulky DNA damage caused by compounds, environmental carcinogens, and exposure to UV-light. In humans hereditary defects in the NER pathway are linked to at least three diseases: xeroderma pigmentosum (XP), Cockayne syndrome (CS), and trichothiodystrophy (TTD). The repair of damaged DNA involves at least 30 polypeptides within two different sub-pathways of NER known as transcription-coupled repair (TCR-NER) and global genome repair (GGR-NER). TCR refers to the expedited repair of lesions located in the actively transcribed strand of genes by RNA polymerase II (RNAP II). In GGR-NER the first step of damage recognition involves XPC-hHR23B complex together with XPE complex (in prokaryotes, uvrAB complex). The following steps of GGR-NER and TCR-NER are similar.

Genes
  GL50803_0023064: DNA polymerase epsilon, catalytic subunit [K02324; EC 2.7.7.7]
  GL50803_003706: DNA pol epsilon, sub B [K02325; EC 2.7.7.7]
  GL50803_0010775: DNA-directed DNA polymerase [K02328]
  GL50803_0089347: DNA-directed RNA polymerase II largest subunit RPB1 [K03006; EC 2.7.7.6]
  GL50803_0017448: DNA-directed RNA polymerase RPB2 [K03010; EC 2.7.7.6]
  GL50803_0015000: TFIIH P44 [K03142]
  GL50803_0013512: TFIIH P34 [K03143]
  GL50803_006564: Proliferating cell nuclear antigen [K04802]
  GL50803_0015392: Replication factor C, subunit 1 [K10754]
  GL50803_0014095: Replication factor C, subunit 4 [K10755]
  GL50803_009287: Replication factor C, sub 2 [K10755]
  GL50803_0016127: Replication factor C, subunit 5 [K10756]
  GL50803_0024636: Replication factor C, subunit 3 [K10756]
  GL50803_0016512: DNA repair helicase TFIIH P90 [K10843; EC 5.6.2.4]
  GL50803_004328: TFIIH basal transcription factor complex helicase subunit [K10844; EC 5.6.2.3]
